Organism: Yersinia enterocolitica sub enterocolitica 8081, genome GCF_000009345.1 (Gammaproteobacteria); 10 of 11 orthologous groups of one pathway present.

- Cdd, Cytidine deaminase (COG0295; EC 3.5.4.5): YE_RS13955 (WP_011816724.1, 294 aa)
- SsnA, Cytosine deaminase (COG0402; EC 3.5.4.1): YE_RS12300 (WP_011816556.1, 456 aa), YE_RS19875 (WP_042661548.1, 431 aa)
- Upp, Uracil phosphoribosyltransferase (COG0035; EC 2.4.2.9): YE_RS05695 (WP_005162121.1, 208 aa)
- Udk, Uridine kinase (COG0572; EC 2.7.1.48): YE_RS13910 (WP_005162352.1, 213 aa)
- DeoA, Thymidine phosphorylase (COG0213; EC 2.4.2.4): YE_RS02930 (WP_011815519.1, 440 aa)
- NrdB, Ribonucleotide reductase beta subunit (COG0208; EC 1.17.4.1): YE_RS04710 (WP_011815704.1, 323 aa), YE_RS07055 (WP_011815971.1, 376 aa)
- NrdA, Ribonucleotide reductase alpha subunit (COG0209; EC 1.17.4.1): YE_RS04715 (WP_042661325.1, 716 aa), YE_RS07060 (WP_011815972.1, 761 aa)
- Tdk, Thymidine kinase (COG1435; EC 2.7.1.21): YE_RS11220 (WP_011816420.1, 199 aa)
- Udp, Uridine phosphorylase (COG2820; EC 2.4.2.3): YE_RS01285 (WP_005163896.1, 253 aa)
- URH1, Pyrimidine-specific ribonucleoside hydrolase (COG1957; EC 3.2.2.8): YE_RS18005 (WP_011817165.1, 356 aa)
Not found in this genome: PyrR (COG2065)

Pathway or system: Pyrimidine salvage.
